LPS lipid A biosynthesis in Phnomibacter ginsenosidimutans

Class: Bacterial outer membrane biogenesis. Proteins placed by automatic annotation (unreviewed entries).

Member: UDP-3-O-(3-hydroxymyristoyl)glucosamine N-acyltransferase (EC 2.3.1.191). Genes: lpxD (GLV81_00200, A0A6I6G411)
  a UDP-3-O-[(3R)-3-hydroxyacyl]-alpha-D-glucosamine + a (3R)-hydroxyacyl-[ACP] = a UDP-2-N,3-O-bis[(3R)-3-hydroxyacyl]-alpha-D-glucosamine + holo-[ACP] + H(+) [RHEA:53836]
